Organism: Lonicera japonica
Source: MapMan bin assignment (PLAZA 5.0)

Genes assigned to this bin (8):
Lju361C5T10 Lj3P750T35 Lj6P574T30 Lj9P684T30 Lju361C5T11 Lj3P716T60 Lju361C5T12 Lj6P658T35

MapMan bin: RNA biosynthesis > transcriptional regulation > NF-Y transcription factor complex > component NF-YC
Identifier: 15.5.49.3
Parent bin: RNA biosynthesis > transcriptional regulation > NF-Y transcription factor complex
